Protoporphyrin-IX biosynthesis in Arcticibacter tournemirensis

Class: Porphyrin-containing compound metabolism. Proteins placed by automatic annotation (unreviewed entries).

Sub-pathway: 5-aminolevulinate from L-glutamyl-tRNA(Glu)
Step 1 of 2: glutamyl-tRNA reductase (EC 1.2.1.70). Genes: hemA (F1649_12690, A0A4V1KIP1)
  (S)-4-amino-5-oxopentanoate + tRNA(Glu) + NADP(+) = L-glutamyl-tRNA(Glu) + NADPH + H(+) [RHEA:12344]
Step 2 of 2: glutamate-1-semialdehyde 2,1-aminomutase (EC 5.4.3.8). Genes: hemL (F1649_12675, A0A5M9H8R7)
  (S)-4-amino-5-oxopentanoate = 5-aminolevulinate [RHEA:14265]

Sub-pathway: coproporphyrinogen-III from 5-aminolevulinate
Step 1 of 4: porphobilinogen synthase (EC 4.2.1.24). Genes: hemB (F1649_12680, A0A4Q0MDB3)
  2 5-aminolevulinate = porphobilinogen + 2 H2O + H(+) [RHEA:24064]
Step 4 of 4: uroporphyrinogen decarboxylase (EC 4.1.1.37). Genes: hemE (F1649_12655, A0A5M9HBB4)
  uroporphyrinogen III + 4 H(+) = coproporphyrinogen III + 4 CO2 [RHEA:19865]

Sub-pathway: protoporphyrinogen-IX from coproporphyrinogen-III (AdoMet route)
Step 1 of 1: coproporphyrinogen dehydrogenase (EC 1.3.98.3). Genes: hemN (F1649_00070, A0A5M9HII4)
  coproporphyrinogen III + 2 S-adenosyl-L-methionine = protoporphyrinogen IX + 2 5'-deoxyadenosine + 2 L-methionine + 2 CO2 [RHEA:15425]

Sub-pathway: protoporphyrin-IX from protoporphyrinogen-IX
Step 1 of 1. Genes: F1649_12650 (A0A5M9H5P0)
  protoporphyrinogen IX + 3 A = protoporphyrin IX + 3 AH2 [RHEA:62000]
